A KEGG organism pathway
Organism: Haloferax denitrificans MBLA0123
Derived from the reference map by orthology, which does not show that the pathway is active here.
Only part of this genome's gene assignments is listed here.

[Reactions]
Ubiquinone + NADH + H+ => Ubiquinol + NAD+. Ubiquinone + NADH + H+ + 4 H+ <=> Ubiquinol + NAD+ + 4 H+ (R11945, EC 7.1.1.2). Catalysed by NADH-quinone oxidoreductase subunit L: nuoL (ACOZ39_03990).

[Other genes on the map]
ppk1 (ACOZ39_07405): polyphosphate kinase [K00937; EC 2.7.4.1]
ppk1 (ACOZ39_09460): polyphosphate kinase [K00937; EC 2.7.4.1]
ppk2 (ACOZ39_14535): polyphosphate kinase [K22468; EC 2.7.4.34]

The pathway described above: Oxidative phosphorylation - Haloferax denitrificans MBLA0123
KEGG pathway hdr00190
Class: Metabolism > Energy metabolism
